Tetrahydrofolate interconversion in Mycobacterium syngnathidarum

Class: One-carbon metabolism. Proteins placed by automatic annotation (unreviewed entries).

Member: glycine hydroxymethyltransferase (EC 2.1.2.1). Genes: glyA (BKG61_10240, A0A1S1K682)
  (6R)-5,10-methylene-5,6,7,8-tetrahydrofolate + glycine + H2O = (6S)-5,6,7,8-tetrahydrofolate + L-serine [RHEA:15481]
Member: methylenetetrahydrofolate dehydrogenase (NADP(+)) (EC 1.5.1.5); methenyltetrahydrofolate cyclohydrolase (EC 3.5.4.9). Genes: folD (BKG61_20030, A0A1S1K0A1)
  (6R)-5,10-methylene-5,6,7,8-tetrahydrofolate + NADP(+) = (6R)-5,10-methenyltetrahydrofolate + NADPH [RHEA:22812]
  (6R)-5,10-methenyltetrahydrofolate + H2O = (6R)-10-formyltetrahydrofolate + H(+) [RHEA:23700]
